1,6-anhydro-N-acetylmuramate degradation in Paenibacillus protaetiae

Class: Amino-sugar metabolism. Proteins placed by automatic annotation (unreviewed entries).

Member: anhydro-N-acetylmuramic acid kinase (EC 2.7.1.170). Genes: anmK (ET464_11945, A0A4P6EZZ6)
  1,6-anhydro-N-acetyl-beta-muramate + ATP + H2O = N-acetyl-D-muramate 6-phosphate + ADP + H(+) [RHEA:24952]
